Chorismate biosynthesis in Roseovarius mucosus

Class: Metabolic intermediate biosynthesis. Proteins placed by automatic annotation (unreviewed entries).

Sub-pathway: chorismate from D-erythrose 4-phosphate and phosphoenolpyruvate
Step 2 of 7: 3-dehydroquinate synthase (EC 4.2.3.4). Genes: aroB (ROSMUCSMR3_00343, A0A1V0RJ83)
  7-phospho-2-dehydro-3-deoxy-D-arabino-heptonate = 3-dehydroquinate + phosphate [RHEA:21968]
Step 3 of 7: 3-dehydroquinate dehydratase (EC 4.2.1.10). Genes: aroQ (ROSMUCSMR3_00148, A0A1V0RIP0)
  3-dehydroquinate = 3-dehydroshikimate + H2O [RHEA:21096]
Step 4 of 7: shikimate dehydrogenase (NADP(+)) (EC 1.1.1.25). Genes: aroE (ROSMUCSMR3_02063, A0A1V0RP30)
  shikimate + NADP(+) = 3-dehydroshikimate + NADPH + H(+) [RHEA:17737]
Step 5 of 7: shikimate kinase (EC 2.7.1.71). Genes: aroK (ROSMUCSMR3_00344, A0A1V0RJA5)
  shikimate + ATP = 3-phosphoshikimate + ADP + H(+) [RHEA:13121]
Step 6 of 7: 3-phosphoshikimate 1-carboxyvinyltransferase (EC 2.5.1.19). Genes: aroA (ROSMUCSMR3_01686, A0A1V0RN09)
  3-phosphoshikimate + phosphoenolpyruvate = 5-O-(1-carboxyvinyl)-3-phosphoshikimate + phosphate [RHEA:21256]
Step 7 of 7: chorismate synthase (EC 4.2.3.5). Genes: aroC (ROSMUCSMR3_01428, A0A1V0RMA2)
  5-O-(1-carboxyvinyl)-3-phosphoshikimate = chorismate + phosphate [RHEA:21020]
